A KEGG organism pathway
Organism: Kitasatospora hibisci (Prokaryotes > Bacteria > Actinomycetota > Kitasatospora)
Genes are placed on KEGG's reference pathway by orthology. The organism may not use every step.
Only part of this genome's gene assignments is listed here.

Reactions
D-Glucuronolactone <=> D-Glucarate. D-Glucuronolactone + NAD+ + 2 H2O <=> D-Glucarate + NADH + H+ (R02957, EC 1.2.1.3). Catalysed by aldehyde dehydrogenase (NAD+): ACF9IK_26520.
2,5-Dioxopentanoate <=> 2-Oxoglutarate. 2,5-Dioxopentanoate + NADP+ + H2O <=> 2-Oxoglutarate + NADPH + H+ (R00264, EC 1.2.1.3). Catalysed by aldehyde dehydrogenase (NAD+): ACF9IK_26520.

This pathway is Ascorbate and aldarate metabolism - Kitasatospora hibisci.
KEGG pathway knb00053
Class: Metabolism > Carbohydrate metabolism
